Organism: Solanum tuberosum
Source: MapMan bin assignment (Mercator4 v7, UniTato)

Component (2):
Soltu.DM.03G034640, Soltu.DM.06G032300

Glutaminase component (1):
Soltu.DM.11G022660

MapMan bin: Coenzyme metabolism > pyridoxal-phosphate homeostasis > pyridoxal 5'-phosphate synthase complex
Identifier: 7.7.1
Parent bin: Coenzyme metabolism > pyridoxal-phosphate homeostasis
Child terms with annotated genes: Coenzyme metabolism > pyridoxal-phosphate homeostasis > pyridoxal 5'-phosphate synthase complex > synthase component (2); Coenzyme metabolism > pyridoxal-phosphate homeostasis > pyridoxal 5'-phosphate synthase complex > glutaminase component (1)
